AGORA2 Roseburia faecis ERR2230155: Nucleotide interconversion
Organism: Roseburia faecis ERR2230155
37 reactions and 26 genes.

1. Adenylate Kinase, EC 2.7.4.3
   AMP + ATP ⇌ 2 ADP  (cytosol)
   Genes: ERR2230155.contigs.RAST.CDS.1768

2. ADPribose Diphosphatase, EC 3.6.1.13
   ADPribose + H2O → AMP + 2 H+ + alpha-D-Ribose 5-phosphate  (cytosol)
   Genes: ERR2230155.contigs.RAST.CDS.3396

3. Adenylosuccinate Synthase, EC 6.3.4.4
   L-aspartate + GTP + IMP → N6-(1,2-Dicarboxyethyl)-AMP + GDP + 2 H+ + phosphate  (cytosol)
   Genes: ERR2230155.contigs.RAST.CDS.2246

4. 3, 5-Bisphosphate Nucleotidase, EC 3.1.3.7, 3.1.3.97
   H2O + adenosine 3,5-bismonophosphate(4-) → AMP + phosphate  (cytosol)

5. ATPcytidine 5-Phosphotransferase, EC 2.7.1.213, 2.7.1.48
   ATP + Cytidine → ADP + CMP + H+  (cytosol)
   Genes: ERR2230155.contigs.RAST.CDS.2964

6. cytidine kinase (GTP), EC 2.7.1.213, 2.7.1.48
   Cytidine + GTP → CMP + GDP + H+  (cytosol)
   Genes: ERR2230155.contigs.RAST.CDS.2964

7. ITPcytidine 5-phosphotransferase, EC 2.7.4.14
   Cytidine + ITP(3-) → CMP + H+ + IDP(3-)  (cytosol)
   Genes: ERR2230155.contigs.RAST.CDS.1926 or ERR2230155.contigs.RAST.CDS.3020 or ERR2230155.contigs.RAST.CDS.2981 or ERR2230155.contigs.RAST.CDS.3146

8. Cytidylate Kinase (CMP), EC 2.7.4.14, 2.7.4.25
   ATP + CMP ⇌ ADP + CDP  (cytosol)
   Genes: ERR2230155.contigs.RAST.CDS.2981 or ERR2230155.contigs.RAST.CDS.3020 or ERR2230155.contigs.RAST.CDS.1926 or ERR2230155.contigs.RAST.CDS.3146

9. Nucleoside-Diphosphate Kinase (ATP:CDP), EC 2.7.4.6
   ATP + CDP ⇌ ADP + CTP  (cytosol)

10. ribonucleoside-triphosphate reductase (CTP), EC 1.17.4.2
   CTP + Reduced thioredoxin → dCTP + H2O + Oxidized thioredoxin  (cytosol)
   Genes: ERR2230155.contigs.RAST.CDS.2854

11. Cytidylate Kinase (dCMP), EC 2.7.4.13, 2.7.4.14, 2.7.4.25
   ATP + dCMP ⇌ ADP + dCDP  (cytosol)
   Genes: ERR2230155.contigs.RAST.CDS.2981 or ERR2230155.contigs.RAST.CDS.3020 or ERR2230155.contigs.RAST.CDS.1926 or ERR2230155.contigs.RAST.CDS.3146

12. Deoxyadenosine Deaminase, EC 3.5.4.4
   2-deoxyadenosine + H2O + H+ → Deoxyinosine + Ammonium  (cytosol)
   Genes: ERR2230155.contigs.RAST.CDS.366 or ERR2230155.contigs.RAST.CDS.1520

13. Deoxyguanylate Kinase (dGMP:ATP), EC 2.7.4.12, 2.7.4.13, 2.7.4.8
   ATP + dGMP ⇌ ADP + dGDP  (cytosol)
   Genes: ERR2230155.contigs.RAST.CDS.2426 or ERR2230155.contigs.RAST.CDS.1887 or ERR2230155.contigs.RAST.CDS.739

14. Deoxyuridine Phosphorylase, EC 2.4.2.1, 2.4.2.2, 2.4.2.3, 2.4.2.4
   Deoxyuridine + phosphate ⇌ 2-Deoxy-D-ribose 1-phosphate + uracil  (cytosol)
   Genes: ERR2230155.contigs.RAST.CDS.3423

15. hypoxanthine dehydrogenase, EC 1.17.1.4
   H2O + Hypoxanthine + NAD+ → H+ + NADH + Xanthine  (cytosol)
   Genes: ERR2230155.contigs.RAST.CDS.3594 or ERR2230155.contigs.RAST.CDS.3596 or ERR2230155.contigs.RAST.CDS.3595

16. Purine-Nucleoside Phosphorylase (Xanthosine), EC 2.4.2.-, 2.4.2.1
   phosphate + xanthosine ⇌ alpha-D-Ribose 1-phosphate + Xanthine  (cytosol)
   Genes: ERR2230155.contigs.RAST.CDS.3423

17. Purine-Nucleoside Phosphorylase (Adenosine), EC 2.4.2.1
   Adenosine + phosphate ⇌ Adenine + alpha-D-Ribose 1-phosphate  (cytosol)
   Genes: ERR2230155.contigs.RAST.CDS.3423

18. IMP Dehydrogenase, EC 1.1.1.205
   H2O + IMP + NAD+ → H+ + NADH + Xanthosine 5-phosphate  (cytosol)
   Genes: ERR2230155.contigs.RAST.CDS.2484

19. GMP Synthase, EC 6.3.5.2
   ATP + L-glutamine + H2O + Xanthosine 5-phosphate → AMP + L-glutamate + GMP + 2 H+ + Diphosphate  (cytosol)
   Genes: ERR2230155.contigs.RAST.CDS.1108

20. Guanylate Kinase (GMP:ATP), EC 2.7.4.8
   ATP + GMP ⇌ ADP + GDP  (cytosol)
   Genes: ERR2230155.contigs.RAST.CDS.1887 or ERR2230155.contigs.RAST.CDS.2426 or ERR2230155.contigs.RAST.CDS.739

21. guanylate kinase (GMPdATP), EC 2.7.4.8
   dATP + GMP ⇌ dADP + GDP  (cytosol)
   Genes: ERR2230155.contigs.RAST.CDS.1887 or ERR2230155.contigs.RAST.CDS.2426 or ERR2230155.contigs.RAST.CDS.739

22. ATP:AMP Phosphotransferase Ec:2.7.4.11
   ATP + dAMP(2-) ⇌ ADP + dADP  (cytosol)
   Genes: ERR2230155.contigs.RAST.CDS.1768

23. Nucleoside-Diphosphate Kinase (ATP:GDP), EC 2.7.4.6
   ATP + GDP ⇌ ADP + GTP  (cytosol)

24. Nucleoside-Diphosphate Kinase (ATP:UDP), EC 2.7.4.6
   ATP + UDP ⇌ ADP + UTP  (cytosol)

25. CTP Synthase (NH3), EC 6.3.4.2
   ATP + Ammonium + UTP → ADP + CTP + 2 H+ + phosphate  (cytosol)
   Genes: ERR2230155.contigs.RAST.CDS.2621

26. UTPcytidine 5-phosphotransferase, EC 2.7.1.48
   Cytidine + UTP → CMP + H+ + UDP  (cytosol)
   Genes: ERR2230155.contigs.RAST.CDS.2964

27. ribonucleoside-triphosphate reductase (UTP), EC 1.17.4.2
   Reduced thioredoxin + UTP → dUTP + H2O + Oxidized thioredoxin  (cytosol)
   Genes: ERR2230155.contigs.RAST.CDS.2854

28. ribonucleoside-triphosphate reductase (ATP), EC 1.17.4.2
   ATP + Reduced thioredoxin → dATP + H2O + Oxidized thioredoxin  (cytosol)
   Genes: ERR2230155.contigs.RAST.CDS.2854

29. ribonucleoside-triphosphate reductase (GTP), EC 1.17.4.2
   GTP + Reduced thioredoxin → dGTP + H2O + Oxidized thioredoxin  (cytosol)
   Genes: ERR2230155.contigs.RAST.CDS.2854

30. Nucleoside triphosphate tripolyhydrolase, EC 3.1.5.1
   dGTP + H2O → Deoxyguanosine + triphosphate(5-)  (cytosol)
   Genes: ERR2230155.contigs.RAST.CDS.2968

31. adenylate kinase (Inorganic triphosphate), EC 2.7.4.3
   AMP + triphosphate(5-) ⇌ ADP + Diphosphate  (cytosol)
   Genes: ERR2230155.contigs.RAST.CDS.1768

32. Sulfate Adenylyltransferase, EC 2.7.7.4
   ATP + H+ + sulfate → 5-adenylyl sulfate(2-) + Diphosphate  (cytosol)
   Genes: ERR2230155.contigs.RAST.CDS.3542 or ERR2230155.contigs.RAST.CDS.3543

33. Adenylyl-Sulfate Kinase, EC 2.7.1.25
   5-adenylyl sulfate(2-) + ATP → ADP + H+ + Phosphoadenosine phosphosulfate  (cytosol)
   Genes: ERR2230155.contigs.RAST.CDS.648

34. Thymidylate Synthase, EC 2.1.1.45
   dUMP + 5,10-Methylenetetrahydrofolate → 7,8-Dihydrofolate + dTMP  (cytosol)
   Genes: ERR2230155.contigs.RAST.CDS.1423

35. DTMP Kinase, EC 2.7.4.12, 2.7.4.13, 2.7.4.9
   ATP + dTMP → ADP + dTDP  (cytosol)

36. Nucleoside-Diphosphate Kinase (ATP:dTDP), EC 2.7.4.6
   ATP + dTDP ⇌ ADP + dTTP  (cytosol)

37. UMP Kinase, EC 2.7.4.14, 2.7.4.22, 2.7.4.4
   ATP + UMP ⇌ ADP + UDP  (cytosol)